Transport, periplasmatic in Porphyromonas gingivicanis JCM 15907
Subsystem of AGORA2 Porphyromonas gingivicanis JCM 15907, a genome-scale metabolic model of Porphyromonas gingivicanis JCM 15907, version 2.01. It holds 213 reactions.
Reactions are grouped by the subsystem they have in other AGORA2 strains.

1. meso-2,6-Diaminoheptanedioate diffusion extracellular to periplasm
   meso-2,6-Diaminoheptanedioate [extracellular] ⇌ meso-2,6-Diaminoheptanedioate [periplasm]

2. M-diaminopimelic acid ABC transport, periplasmatic
   meso-2,6-Diaminoheptanedioate [periplasm] + ATP [cytoplasm] + Water [cytoplasm] → meso-2,6-Diaminoheptanedioate [cytoplasm] + ADP [cytoplasm] + proton [cytoplasm] + hydrogenphosphate [cytoplasm]

3. 4-Aminobutanoate diffusion extracellular to periplasm
   4-Aminobutanoate [extracellular] ⇌ 4-Aminobutanoate [periplasm]

4. Transport of 4-Aminobutyrate  via Proton Symport, Reversible, periplasmatic
   4-Aminobutanoate [periplasm] + proton [periplasm] ⇌ 4-Aminobutanoate [cytoplasm] + proton [cytoplasm]

5. 4-Aminobenzoate diffusion extracellular to periplasm
   4-Aminobenzoate [extracellular] ⇌ 4-Aminobenzoate [periplasm]

6. 4-aminobenzoic acid transport via proton symport, periplasmatic
   4-Aminobenzoate [periplasm] + proton [periplasm] → 4-Aminobenzoate [cytoplasm] + proton [cytoplasm]

7. N-acetyl-D-glucosamine diffusion extracellular to periplasm
   N-acetyl-D-glucosamine [extracellular] ⇌ N-acetyl-D-glucosamine [periplasm]

8. acgam[c] transport via proton symport, periplasmatic
   N-acetyl-D-glucosamine [periplasm] + proton [periplasm] ⇌ N-acetyl-D-glucosamine [cytoplasm] + proton [cytoplasm]

9. acetate diffusion extracellular to periplasm
   Acetate [extracellular] ⇌ Acetate [periplasm]

10. acetate transporter, periplasmatic
   Acetate [periplasm] ⇌ Acetate [cytoplasm]

11. Adenine diffusion extracellular to periplasm
   Adenine [extracellular] ⇌ Adenine [periplasm]

12. adenine transport in via proton symport, periplasmatic
   Adenine [periplasm] + proton [periplasm] → Adenine [cytoplasm] + proton [cytoplasm]

13. Adenosine diffusion extracellular to periplasm
   Adenosine [extracellular] ⇌ Adenosine [periplasm]

14. Adenosine Transport Cnt3, periplasmatic
   Adenosine [periplasm] + proton [periplasm] ⇌ Adenosine [cytoplasm] + proton [cytoplasm]

15. Adenosylcobalamin diffusion extracellular to periplasm
   Adenosylcobalamin [extracellular] ⇌ Adenosylcobalamin [periplasm]

16. Adenosylcobalamin transport via ABC system, periplasmatic
   Adenosylcobalamin [periplasm] + ATP [cytoplasm] + Water [cytoplasm] → Adenosylcobalamin [cytoplasm] + ADP [cytoplasm] + proton [cytoplasm] + hydrogenphosphate [cytoplasm]

17. 2-Oxoglutarate diffusion extracellular to periplasm
   2-Oxoglutarate [extracellular] ⇌ 2-Oxoglutarate [periplasm]

18. 2-oxoglutarate reversible transport via symport, periplasmatic
   2-Oxoglutarate [periplasm] + proton [periplasm] ⇌ 2-Oxoglutarate [cytoplasm] + proton [cytoplasm]

19. D-alanine diffusion extracellular to periplasm
   D-alanine [extracellular] ⇌ D-alanine [periplasm]

20. D-Alanine Transport via Proton Symport, periplasmatic
   D-alanine [periplasm] + proton [periplasm] ⇌ D-alanine [cytoplasm] + proton [cytoplasm]

21. L-alanine diffusion extracellular to periplasm
   L-alanine [extracellular] ⇌ L-alanine [periplasm]

22. L-Alanine Reversible Transport via Proton Symport, periplasmatic
   L-alanine [periplasm] + proton [periplasm] ⇌ L-alanine [cytoplasm] + proton [cytoplasm]

23. D-Arabinose diffusion extracellular to periplasm
   D-Arabinose [extracellular] ⇌ D-Arabinose [periplasm]

24. D-Arabinose transport via proton symport, periplasmatic
   D-Arabinose [periplasm] + proton [periplasm] ⇌ D-Arabinose [cytoplasm] + proton [cytoplasm]

25. L-arginine diffusion extracellular to periplasm
   L-arginine [extracellular] ⇌ L-arginine [periplasm]

26. L arginine transport in via proton symport, periplasmatic
   L-arginine [periplasm] + proton [periplasm] → L-arginine [cytoplasm] + proton [cytoplasm]

27. L-asparagine diffusion extracellular to periplasm
   L-asparagine [extracellular] ⇌ L-asparagine [periplasm]

28. L-asparagine reversible transport via proton symport, periplasmatic
   L-asparagine [periplasm] + proton [periplasm] ⇌ L-asparagine [cytoplasm] + proton [cytoplasm]

29. L-aspartate diffusion extracellular to periplasm
   L-aspartate [extracellular] ⇌ L-aspartate [periplasm]

30. L-asparate transport via proton symport (3 H), periplasmatic
   L-aspartate [periplasm] + 3 proton [periplasm] → L-aspartate [cytoplasm] + 3 proton [cytoplasm]

31. Biotin diffusion extracellular to periplasm
   Biotin [extracellular] ⇌ Biotin [periplasm]

32. Biotin transport via ABC system, periplasmatic
   ATP [cytoplasm] + Biotin [periplasm] + Water [cytoplasm] → ADP [cytoplasm] + Biotin [cytoplasm] + proton [cytoplasm] + hydrogenphosphate [cytoplasm]

33. butyrate diffusion extracellular to periplasm
   Butyrate [extracellular] ⇌ Butyrate [periplasm]

34. Butyrate Transport via Proton Symport, Reversible, periplasmatic
   Butyrate [periplasm] + proton [periplasm] ⇌ Butyrate [cytoplasm] + proton [cytoplasm]

35. calcium(2+) diffusion extracellular to periplasm, EC 3.6.3.8
   calcium(2+) [extracellular] ⇌ calcium(2+) [periplasm]

36. Calcium transport via proton antiport, irreversible, periplasmatic
   calcium(2+) [periplasm] + proton [cytoplasm] → calcium(2+) [cytoplasm] + proton [periplasm]

37. cadmium transport out via ABC system, periplasmatic
   ATP [cytoplasm] + Cadmium [cytoplasm] + Water [cytoplasm] → ADP [cytoplasm] + Cadmium [periplasm] + proton [cytoplasm] + hydrogenphosphate [cytoplasm]

38. cadmium transport out via antiport, reversible, periplasmatic
   Cadmium [cytoplasm] + proton [periplasm] + potassium [periplasm] ⇌ Cadmium [periplasm] + proton [cytoplasm] + potassium [cytoplasm]

39. Cadmium diffusion extracellular to periplasm
   Cadmium [extracellular] ⇌ Cadmium [periplasm]

40. potassium transport via uniport reversible (facilitated diffusion), periplasmatic
   potassium [periplasm] ⇌ potassium [cytoplasm]

41. ZN2t4, periplasmatic
   proton [periplasm] + potassium [periplasm] + Zinc [cytoplasm] ⇌ proton [cytoplasm] + potassium [cytoplasm] + Zinc [periplasm]

42. Zinc diffusion extracellular to periplasm
   Zinc [extracellular] ⇌ Zinc [periplasm]

43. Cholesterol uptake (extracellular), periplasmatic
   cholesterol [periplasm] → cholesterol [cytoplasm]

44. Citrate diffusion extracellular to periplasm
   Citrate [extracellular] ⇌ Citrate [periplasm]

45. Active Transport, periplasmatic
   Citrate [periplasm] + proton [periplasm] ⇌ Citrate [cytoplasm] + proton [cytoplasm]

46. Chloride diffusion extracellular to periplasm
   Chloride [extracellular] ⇌ Chloride [periplasm]

47. Major Facilitator(MFS) TCDB:2.A.1.14.6, periplasmatic
   Chloride [periplasm] ⇌ Chloride [cytoplasm]

48. carbon dioxide diffusion extracellular to periplasm
   Carbon dioxide [extracellular] ⇌ Carbon dioxide [periplasm]

49. CO2 Transporter via Diffusion, periplasmatic
   Carbon dioxide [periplasm] ⇌ Carbon dioxide [cytoplasm]

50. Co2+ diffusion extracellular to periplasm
   Co2+ [extracellular] ⇌ Co2+ [periplasm]

51. cobalt transport in/out via permease (no H+), periplasmatic
   Co2+ [cytoplasm] ⇌ Co2+ [periplasm]

52. Cu2+ diffusion extracellular to periplasm
   Cu2+ [extracellular] ⇌ Cu2+ [periplasm]

53. Copper transport via ABC system, periplasmatic
   ATP [cytoplasm] + Cu2+ [periplasm] + Water [cytoplasm] → ADP [cytoplasm] + Cu2+ [cytoplasm] + proton [cytoplasm] + hydrogenphosphate [cytoplasm]

54. Copper export via ATPase, periplasmatic
   ATP [cytoplasm] + Cu2+ [cytoplasm] + Water [cytoplasm] → ADP [cytoplasm] + Cu2+ [periplasm] + proton [cytoplasm] + hydrogenphosphate [cytoplasm]

55. L-cysteine diffusion extracellular to periplasm
   L-cysteine [extracellular] ⇌ L-cysteine [periplasm]

56. L-cysteine reversible transport via proton symport, periplasmatic
   L-cysteine [periplasm] + proton [periplasm] ⇌ L-cysteine [cytoplasm] + proton [cytoplasm]

57. Cytidine diffusion extracellular to periplasm
   Cytidine [extracellular] ⇌ Cytidine [periplasm]

58. Cytidine Transport in via Proton Symport, Reversible, periplasmatic
   Cytidine [periplasm] + proton [periplasm] ⇌ Cytidine [cytoplasm] + proton [cytoplasm]

59. 2-deoxyadenosine diffusion extracellular to periplasm
   2-deoxyadenosine [extracellular] ⇌ 2-deoxyadenosine [periplasm]

60. deoxyadenosine transport in via proton symport reversible, periplasmatic
   2-deoxyadenosine [periplasm] + proton [periplasm] ⇌ 2-deoxyadenosine [cytoplasm] + proton [cytoplasm]

61. Deoxycytidine diffusion extracellular to periplasm
   Deoxycytidine [extracellular] ⇌ Deoxycytidine [periplasm]

62. deoxycytidine transport in via proton symport reversible, periplasmatic
   Deoxycytidine [periplasm] + proton [periplasm] ⇌ Deoxycytidine [cytoplasm] + proton [cytoplasm]

63. laurate diffusion extracellular to periplasm
   laurate [extracellular] ⇌ laurate [periplasm]

64. Fatty acid (dodecanoate) transport via facilitated irreversible diffusion, periplasmatic
   laurate [periplasm] ⇌ laurate [cytoplasm]

65. Deoxyguanosine diffusion extracellular to periplasm
   Deoxyguanosine [extracellular] ⇌ Deoxyguanosine [periplasm]

66. deoxyguanosine transport in via proton symport, periplasmatic
   Deoxyguanosine [periplasm] + proton [periplasm] → Deoxyguanosine [cytoplasm] + proton [cytoplasm]

67. Deoxyinosine diffusion extracellular to periplasm
   Deoxyinosine [extracellular] ⇌ Deoxyinosine [periplasm]

68. deoxyinosine transport in via proton symport, periplasmatic
   Deoxyinosine [periplasm] + proton [periplasm] → Deoxyinosine [cytoplasm] + proton [cytoplasm]

69. Deoxyuridine diffusion extracellular to periplasm
   Deoxyuridine [extracellular] ⇌ Deoxyuridine [periplasm]

70. deoxyuridine transport in via proton symport, periplasmatic
   Deoxyuridine [periplasm] + proton [periplasm] → Deoxyuridine [cytoplasm] + proton [cytoplasm]

71. Fe2+ diffusion extracellular to periplasm
   Fe2+ [extracellular] ⇌ Fe2+ [periplasm]

72. iron (II) transport via ABC system, periplasmatic
   ATP [cytoplasm] + Fe2+ [periplasm] + Water [cytoplasm] → ADP [cytoplasm] + Fe2+ [cytoplasm] + proton [cytoplasm] + hydrogenphosphate [cytoplasm]

73. Fe3+ diffusion extracellular to periplasm
   Fe3+ [extracellular] ⇌ Fe3+ [periplasm]

74. iron (III) transport via ABC system, periplasmatic, EC 3.6.3.30
   ATP [cytoplasm] + Fe3+ [periplasm] + Water [cytoplasm] → ADP [cytoplasm] + Fe3+ [cytoplasm] + proton [cytoplasm] + hydrogenphosphate [cytoplasm]

75. Folate diffusion extracellular to periplasm
   Folate [extracellular] ⇌ Folate [periplasm]

76. FOLt, periplasmatic
   Folate [periplasm] + proton [periplasm] ⇌ Folate [cytoplasm] + proton [cytoplasm]

77. Formate diffusion extracellular to periplasm
   Formate [extracellular] ⇌ Formate [periplasm]

78. formate transport in via proton symport, periplasmatic
   Formate [periplasm] + proton [periplasm] ⇌ Formate [cytoplasm] + proton [cytoplasm]

79. Fumarate diffusion extracellular to periplasm
   Fumarate [extracellular] ⇌ Fumarate [periplasm]

80. fumarate irreversible transport via symport, periplasmatic
   Fumarate [periplasm] + proton [periplasm] → Fumarate [cytoplasm] + proton [cytoplasm]

81. D-glucose diffusion extracellular to periplasm
   D-glucose [extracellular] ⇌ D-glucose [periplasm]

82. D-glucose transport via ABC system, periplasmatic, EC 3.6.3.17
   ATP [cytoplasm] + D-glucose [periplasm] + Water [cytoplasm] → ADP [cytoplasm] + D-glucose [cytoplasm] + proton [cytoplasm] + hydrogenphosphate [cytoplasm]

83. L-glutamine diffusion extracellular to periplasm
   L-glutamine [extracellular] ⇌ L-glutamine [periplasm]

84. L-glutamine reversible transport via proton symport, periplasmatic
   L-glutamine [periplasm] + proton [periplasm] ⇌ L-glutamine [cytoplasm] + proton [cytoplasm]

85. L-glutamate diffusion extracellular to periplasm
   L-glutamate [extracellular] ⇌ L-glutamate [periplasm]

86. L-glutamate transport via proton symport, reversible, periplasmatic
   L-glutamate [periplasm] + proton [periplasm] ⇌ L-glutamate [cytoplasm] + proton [cytoplasm]

87. Glycerol 3-phosphate diffusion extracellular to periplasm
   Glycerol 3-phosphate [extracellular] ⇌ Glycerol 3-phosphate [periplasm]

88. glycerol-3-phosphate transport in via proton symport, periplasmatic
   Glycerol 3-phosphate [periplasm] + proton [periplasm] ⇌ Glycerol 3-phosphate [cytoplasm] + proton [cytoplasm]

89. Glycerol diffusion extracellular to periplasm
   Glycerol [extracellular] ⇌ Glycerol [periplasm]

90. Glycerol Transport via Channel, periplasmatic
   Glycerol [cytoplasm] ⇌ Glycerol [periplasm]

91. Glycine diffusion extracellular to periplasm
   Glycine [extracellular] ⇌ Glycine [periplasm]

92. Glycine Reversible Transport via Proton Symport, periplasmatic
   Glycine [periplasm] + proton [periplasm] ⇌ Glycine [cytoplasm] + proton [cytoplasm]

93. Guanosine diffusion extracellular to periplasm
   Guanosine [extracellular] ⇌ Guanosine [periplasm]

94. Guanosine Transport in via Proton Symport Reversible, periplasmatic
   Guanosine [periplasm] + proton [periplasm] ⇌ Guanosine [cytoplasm] + proton [cytoplasm]

95. Oxidized glutathione diffusion extracellular to periplasm
   Oxidized glutathione [extracellular] ⇌ Oxidized glutathione [periplasm]

96. oxidized glutathione irreversible uniport, periplasmatic
   Oxidized glutathione [periplasm] → Oxidized glutathione [cytoplasm]

97. Guanine diffusion extracellular to periplasm
   Guanine [extracellular] ⇌ Guanine [periplasm]

98. guanine transport in via proton symport, periplasmatic
   Guanine [periplasm] + proton [periplasm] → Guanine [cytoplasm] + proton [cytoplasm]

99. Water diffusion extracellular to periplasm
   Water [extracellular] ⇌ Water [periplasm]

100. H2O Transport via Diffusion, periplasmatic
   Water [periplasm] ⇌ Water [cytoplasm]

101. Hydrogen sulfide diffusion extracellular to periplasm
   Hydrogen sulfide [extracellular] ⇌ Hydrogen sulfide [periplasm]

102. h2s transport (diffusion), periplasmatic
   Hydrogen sulfide [periplasm] ⇌ Hydrogen sulfide [cytoplasm]

103. Mercury (Hg+2) ABC transporter, periplasmatic
   ATP [cytoplasm] + Water [cytoplasm] + Hg2+ [cytoplasm] → ADP [cytoplasm] + proton [cytoplasm] + Hg2+ [periplasm] + hydrogenphosphate [cytoplasm]

104. Hg2+ diffusion extracellular to periplasm
   Hg2+ [extracellular] ⇌ Hg2+ [periplasm]

105. L-histidine diffusion extracellular to periplasm
   L-histidine [extracellular] ⇌ L-histidine [periplasm]

106. L-histidine reversible transport via proton symport, periplasmatic
   proton [periplasm] + L-histidine [periplasm] ⇌ proton [cytoplasm] + L-histidine [cytoplasm]

107. Hypoxanthine diffusion extracellular to periplasm
   Hypoxanthine [extracellular] ⇌ Hypoxanthine [periplasm]

108. Hypoxanthine Transport, periplasmatic
   Hypoxanthine [periplasm] ⇌ Hypoxanthine [cytoplasm]

109. proton diffusion extracellular to periplasm
   proton [extracellular] ⇌ proton [periplasm]

110. L-isoleucine diffusion extracellular to periplasm
   L-isoleucine [extracellular] ⇌ L-isoleucine [periplasm]

111. L-isoleucine reversible transport via proton symport, periplasmatic
   proton [periplasm] + L-isoleucine [periplasm] ⇌ proton [cytoplasm] + L-isoleucine [cytoplasm]

112. Indole diffusion extracellular to periplasm
   Indole [extracellular] ⇌ Indole [periplasm]

113. Indole transport via proton symport, reversible, periplasmatic
   proton [periplasm] + Indole [periplasm] ⇌ proton [cytoplasm] + Indole [cytoplasm]

114. Inosine diffusion extracellular to periplasm
   Inosine [extracellular] ⇌ Inosine [periplasm]

115. Inosine Transport in via Proton Symport, Reversible, periplasmatic
   proton [periplasm] + Inosine [periplasm] ⇌ proton [cytoplasm] + Inosine [cytoplasm]

116. Isobutyrate, 2-Methylpropanoate diffusion extracellular to periplasm
   Isobutyrate, 2-Methylpropanoate [extracellular] ⇌ Isobutyrate, 2-Methylpropanoate [periplasm]

117. Isobutyrate transport via proton symport, periplasmatic
   proton [periplasm] + Isobutyrate, 2-Methylpropanoate [periplasm] ⇌ proton [cytoplasm] + Isobutyrate, 2-Methylpropanoate [cytoplasm]

118. Isocaproate diffusion extracellular to periplasm
   Isocaproate [extracellular] ⇌ Isocaproate [periplasm]

119. Isocaproate transport via proton symport, periplasmatic
   proton [periplasm] + Isocaproate [periplasm] ⇌ proton [cytoplasm] + Isocaproate [cytoplasm]

120. Isovalerate, 3-Methylbutanoate diffusion extracellular to periplasm
   Isovalerate, 3-Methylbutanoate [extracellular] ⇌ Isovalerate, 3-Methylbutanoate [periplasm]

121. Isovalerate transport via proton symport, periplasmatic
   proton [periplasm] + Isovalerate, 3-Methylbutanoate [periplasm] ⇌ proton [cytoplasm] + Isovalerate, 3-Methylbutanoate [cytoplasm]

122. potassium diffusion extracellular to periplasm
   potassium [extracellular] ⇌ potassium [periplasm]

123. L-lactate diffusion extracellular to periplasm
   L-lactate [extracellular] ⇌ L-lactate [periplasm]

124. L-lactate reversible transport via proton symport irreversible, periplasmatic
   proton [periplasm] + L-lactate [periplasm] → proton [cytoplasm] + L-lactate [cytoplasm]

125. L-leucine diffusion extracellular to periplasm
   L-leucine [extracellular] ⇌ L-leucine [periplasm]

126. L-leucine reversible transport via proton symport, periplasmatic
   proton [periplasm] + L-leucine [periplasm] ⇌ proton [cytoplasm] + L-leucine [cytoplasm]

127. L-lysine diffusion extracellular to periplasm
   L-lysine [extracellular] ⇌ L-lysine [periplasm]

128. L-lysine reversible transport via proton symport, periplasmatic
   proton [periplasm] + L-lysine [periplasm] ⇌ proton [cytoplasm] + L-lysine [cytoplasm]

129. Maltose diffusion extracellular to periplasm
   Maltose [extracellular] ⇌ Maltose [periplasm]

130. maltose transport via ABC system, periplasmatic, EC 3.6.3.19
   ATP [cytoplasm] + Water [cytoplasm] + Maltose [periplasm] → ADP [cytoplasm] + proton [cytoplasm] + Maltose [cytoplasm] + hydrogenphosphate [cytoplasm]

131. L-methionine diffusion extracellular to periplasm
   L-methionine [extracellular] ⇌ L-methionine [periplasm]

132. L-methionine reversible transport via proton symport, periplasmatic
   proton [periplasm] + L-methionine [periplasm] ⇌ proton [cytoplasm] + L-methionine [cytoplasm]

133. magnesium diffusion extracellular to periplasm
   magnesium [extracellular] ⇌ magnesium [periplasm]

134. magnesium transport via ABC system, periplasmatic
   ATP [cytoplasm] + Water [cytoplasm] + magnesium [periplasm] → ADP [cytoplasm] + proton [cytoplasm] + magnesium [cytoplasm] + hydrogenphosphate [cytoplasm]

135. magnesium transport in/out via permease (no H+), periplasmatic
   magnesium [cytoplasm] ⇌ magnesium [periplasm]

136. Menaquinone Secretion/ Uptake (Menaquinone 8), periplasmatic
   Menaquinone 8 [cytoplasm] ⇌ Menaquinone 8 [periplasm]

137. Menaquinone 8 diffusion extracellular to periplasm
   Menaquinone 8 [extracellular] ⇌ Menaquinone 8 [periplasm]

138. Mn2+ diffusion extracellular to periplasm
   Mn2+ [extracellular] ⇌ Mn2+ [periplasm]

139. manganese transport in via proton symport, periplasmatic
   proton [periplasm] + Mn2+ [periplasm] → proton [cytoplasm] + Mn2+ [cytoplasm]

140. Menaquinone 7 diffusion extracellular to periplasm
   Menaquinone 7 [extracellular] ⇌ Menaquinone 7 [periplasm]

141. Menaquinone secretion (menaquinone 7), periplasmatic
   Menaquinone 7 [periplasm] → Menaquinone 7 [cytoplasm]

142. Sodium diffusion extracellular to periplasm
   Sodium [extracellular] ⇌ Sodium [periplasm]

143. Sodium Proton Antiporter (H:Na Is 1:1), periplasmatic
   proton [periplasm] + Sodium [cytoplasm] ⇌ proton [cytoplasm] + Sodium [periplasm]

144. Nicotinamide transport by proton symport reversible, periplasmatic
   proton [cytoplasm] + Nicotinamide [cytoplasm] ⇌ proton [periplasm] + Nicotinamide [periplasm]

145. Nicotinamide diffusion extracellular to periplasm
   Nicotinamide [extracellular] ⇌ Nicotinamide [periplasm]

146. Transport of Ammonium ion, periplasmatic
   Ammonium [periplasm] ⇌ Ammonium [cytoplasm]

147. Ammonium diffusion extracellular to periplasm
   Ammonium [extracellular] ⇌ Ammonium [periplasm]

148. Nitrate diffusion extracellular to periplasm
   Nitrate [extracellular] ⇌ Nitrate [periplasm]

149. nitrate transport via ABC system, periplasmatic, EC 3.6.3.26
   ATP [cytoplasm] + Water [cytoplasm] + Nitrate [periplasm] → ADP [cytoplasm] + proton [cytoplasm] + Nitrate [cytoplasm] + hydrogenphosphate [cytoplasm]

150. O2 transport in via diffusion, periplasmatic
   O2 [periplasm] → O2 [cytoplasm]

151. O2 diffusion extracellular to periplasm
   O2 [extracellular] ⇌ O2 [periplasm]

152. octadecanoate (n-C18:0) diffusion extracellular to periplasm
   octadecanoate (n-C18:0) [extracellular] ⇌ octadecanoate (n-C18:0) [periplasm]

153. Octadecanoate transport via proton symport, periplasmatic
   proton [periplasm] + octadecanoate (n-C18:0) [periplasm] → proton [cytoplasm] + octadecanoate (n-C18:0) [cytoplasm]

154. Ornithine diffusion extracellular to periplasm
   Ornithine [extracellular] ⇌ Ornithine [periplasm]

155. orntithine reversible transport in via proton symport, periplasmatic
   proton [periplasm] + Ornithine [periplasm] ⇌ proton [cytoplasm] + Ornithine [cytoplasm]

156. Orotate Transporter, periplasmatic
   proton [periplasm] + Orotate [periplasm] → proton [cytoplasm] + Orotate [cytoplasm]

157. Lead diffusion extracellular to periplasm
   Lead [extracellular] ⇌ Lead [periplasm]

158. Lead (Pb+2) ABC transporter, periplasmatic
   ATP [cytoplasm] + Water [cytoplasm] + Lead [cytoplasm] → ADP [cytoplasm] + proton [cytoplasm] + Lead [periplasm] + hydrogenphosphate [cytoplasm]

159. Protoheme diffusion extracellular to periplasm
   Protoheme [extracellular] ⇌ Protoheme [periplasm]

160. Heme transport via ABC system, periplasmatic
   ATP [cytoplasm] + Water [cytoplasm] + Protoheme [periplasm] → ADP [cytoplasm] + proton [cytoplasm] + Protoheme [cytoplasm] + hydrogenphosphate [cytoplasm]

161. L-phenylalanine diffusion extracellular to periplasm
   L-phenylalanine [extracellular] ⇌ L-phenylalanine [periplasm]

162. L-phenylalanine reversible transport via proton symport, periplasmatic
   proton [periplasm] + L-phenylalanine [periplasm] ⇌ proton [cytoplasm] + L-phenylalanine [cytoplasm]

163. Phosphate Transport In/Out via Three Na+ Symporter, periplasmatic
   3 Sodium [periplasm] + hydrogenphosphate [periplasm] ⇌ 3 Sodium [cytoplasm] + hydrogenphosphate [cytoplasm]

164. hydrogenphosphate diffusion extracellular to periplasm
   hydrogenphosphate [extracellular] ⇌ hydrogenphosphate [periplasm]

165. (R)-Pantothenate diffusion extracellular to periplasm
   (R)-Pantothenate [extracellular] ⇌ (R)-Pantothenate [periplasm]

166. Pantothenate transport via ECF transporter, periplasmatic
   ATP [cytoplasm] + Water [cytoplasm] + (R)-Pantothenate [periplasm] → ADP [cytoplasm] + proton [cytoplasm] + hydrogenphosphate [cytoplasm] + (R)-Pantothenate [cytoplasm]

167. Propionate transport via proton symport reversible, periplasmatic
   proton [cytoplasm] + Propionate [cytoplasm] ⇌ proton [periplasm] + Propionate [periplasm]

168. propionate diffusion extracellular to periplasm
   Propionate [extracellular] ⇌ Propionate [periplasm]

169. L-proline diffusion extracellular to periplasm
   L-proline [extracellular] ⇌ L-proline [periplasm]

170. Transport of Proline via Pat4, periplasmatic
   L-proline [periplasm] ⇌ L-proline [cytoplasm]

171. Putrescine diffusion extracellular to periplasm
   Putrescine [extracellular] ⇌ Putrescine [periplasm]

172. putrescine transport in via proton symport, periplasmatic
   proton [periplasm] + Putrescine [periplasm] → proton [cytoplasm] + Putrescine [cytoplasm]

173. Pyridoxamine diffusion extracellular to periplasm
   Pyridoxamine [extracellular] ⇌ Pyridoxamine [periplasm]

174. Pyridoxamine transport via ECF transporter, periplasmatic
   ATP [cytoplasm] + Water [cytoplasm] + Pyridoxamine [periplasm] → ADP [cytoplasm] + proton [cytoplasm] + hydrogenphosphate [cytoplasm] + Pyridoxamine [cytoplasm]

175. Pyridoxine diffusion extracellular to periplasm
   Pyridoxine [extracellular] ⇌ Pyridoxine [periplasm]

176. Transport of Pyridoxine via Diffusion, periplasmatic
   Pyridoxine [periplasm] ⇌ Pyridoxine [cytoplasm]

177. Pyridoxal diffusion extracellular to periplasm
   Pyridoxal [extracellular] ⇌ Pyridoxal [periplasm]

178. Pyridoxal transport via ECF transporter, periplasmatic
   ATP [cytoplasm] + Water [cytoplasm] + Pyridoxal [periplasm] → ADP [cytoplasm] + proton [cytoplasm] + hydrogenphosphate [cytoplasm] + Pyridoxal [cytoplasm]

179. pyruvate diffusion extracellular to periplasm
   Pyruvate [extracellular] ⇌ Pyruvate [periplasm]

180. Transport of Pyruvate Reversible via Proton Symport, periplasmatic
   proton [periplasm] + Pyruvate [periplasm] ⇌ proton [cytoplasm] + Pyruvate [cytoplasm]

181. Riboflavin diffusion extracellular to periplasm
   Riboflavin [extracellular] ⇌ Riboflavin [periplasm]

182. riboflavin transport in via proton symport reversible, periplasmatic
   proton [periplasm] + Riboflavin [periplasm] ⇌ proton [cytoplasm] + Riboflavin [cytoplasm]

183. L-serine diffusion extracellular to periplasm
   L-serine [extracellular] ⇌ L-serine [periplasm]

184. L-serine reversible transport via proton symport, periplasmatic
   proton [periplasm] + L-serine [periplasm] ⇌ proton [cytoplasm] + L-serine [cytoplasm]

185. Siroheme diffusion extracellular to periplasm
   Siroheme [extracellular] ⇌ Siroheme [periplasm]

186. Siroheme transport via ABC system, periplasmatic
   ATP [cytoplasm] + Water [cytoplasm] + Siroheme [periplasm] → ADP [cytoplasm] + proton [cytoplasm] + hydrogenphosphate [cytoplasm] + Siroheme [cytoplasm]

187. sulfate diffusion extracellular to periplasm
   sulfate [extracellular] ⇌ sulfate [periplasm]

188. sulfate transport in via proton symport, periplasmatic
   proton [periplasm] + sulfate [periplasm] ⇌ proton [cytoplasm] + sulfate [cytoplasm]

189. Spermidine diffusion extracellular to periplasm
   Spermidine [extracellular] ⇌ Spermidine [periplasm]

190. spermidine transport via ABC system, periplasmatic, EC 3.6.3.31
   ATP [cytoplasm] + Water [cytoplasm] + Spermidine [periplasm] → ADP [cytoplasm] + proton [cytoplasm] + hydrogenphosphate [cytoplasm] + Spermidine [cytoplasm]

191. Succinate diffusion extracellular to periplasm
   Succinate [extracellular] ⇌ Succinate [periplasm]

192. succinate transport via proton symport, periplasmatic
   proton [periplasm] + Succinate [periplasm] ⇌ proton [cytoplasm] + Succinate [cytoplasm]

193. Thiamin diffusion extracellular to periplasm
   Thiamin [extracellular] ⇌ Thiamin [periplasm]

194. thiamine transport via ABC system, periplasmatic
   ATP [cytoplasm] + Water [cytoplasm] + Thiamin [periplasm] → ADP [cytoplasm] + proton [cytoplasm] + hydrogenphosphate [cytoplasm] + Thiamin [cytoplasm]

195. L-threonine diffusion extracellular to periplasm
   L-threonine [extracellular] ⇌ L-threonine [periplasm]

196. L-threonine reversible transport via proton symport, periplasmatic
   proton [periplasm] + L-threonine [periplasm] ⇌ proton [cytoplasm] + L-threonine [cytoplasm]

197. Thymidine diffusion extracellular to periplasm
   Thymidine [extracellular] ⇌ Thymidine [periplasm]

198. Thymidine Transport in via Proton Symport Reversible, periplasmatic
   proton [periplasm] + Thymidine [periplasm] ⇌ proton [cytoplasm] + Thymidine [cytoplasm]

199. L-tryptophan diffusion extracellular to periplasm
   L-tryptophan [extracellular] ⇌ L-tryptophan [periplasm]

200. L-tryptophan reversible transport via proton symport, periplasmatic
   proton [periplasm] + L-tryptophan [periplasm] ⇌ proton [cytoplasm] + L-tryptophan [cytoplasm]

201. tetradecanoate (n-C14:0) diffusion extracellular to periplasm
   tetradecanoate (n-C14:0) [extracellular] ⇌ tetradecanoate (n-C14:0) [periplasm]

202. Tetradecanoate transport via proton symport, periplasmatic
   proton [periplasm] + tetradecanoate (n-C14:0) [periplasm] → proton [cytoplasm] + tetradecanoate (n-C14:0) [cytoplasm]

203. L-tyrosine diffusion extracellular to periplasm
   L-tyrosine [extracellular] ⇌ L-tyrosine [periplasm]

204. L-tyrosine reversible transport via proton symport, periplasmatic
   proton [periplasm] + L-tyrosine [periplasm] ⇌ proton [cytoplasm] + L-tyrosine [cytoplasm]

205. uracil diffusion extracellular to periplasm
   uracil [extracellular] ⇌ uracil [periplasm]

206. uracil transport in via proton symport reversible, periplasmatic
   proton [periplasm] + uracil [periplasm] ⇌ proton [cytoplasm] + uracil [cytoplasm]

207. Uridine diffusion extracellular to periplasm
   Uridine [extracellular] ⇌ Uridine [periplasm]

208. Uridine Transport in via Proton Symport Reversible, periplasmatic
   proton [periplasm] + Uridine [periplasm] ⇌ proton [cytoplasm] + Uridine [cytoplasm]

209. L-valine diffusion extracellular to periplasm
   L-valine [extracellular] ⇌ L-valine [periplasm]

210. L-valine reversible transport via proton symport, periplasmatic
   proton [periplasm] + L-valine [periplasm] ⇌ proton [cytoplasm] + L-valine [cytoplasm]

211. Xanthine diffusion extracellular to periplasm
   Xanthine [extracellular] ⇌ Xanthine [periplasm]

212. xanthine transport in via proton symport, periplasmatic
   proton [periplasm] + Xanthine [periplasm] → proton [cytoplasm] + Xanthine [cytoplasm]

213. Diffusion, periplasmatic
   Pyridoxal 5-phosphate [periplasm] ⇌ Pyridoxal 5-phosphate [cytoplasm]